Cysteine biosynthesis in Halalkalibacter krulwichiae AM31D

Genome GCF_002109385.1 (Bacilli); 7 of 8 orthologous groups present.

- MET3, Sulfate adenylyltransferase small subunit (COG2046; EC 2.7.7.4): BkAM31D_RS05515 (WP_066153892.1, 380 aa)
  sulfate + ATP + H(+) = adenosine 5'-phosphosulfate + diphosphate
- CysC, Adenylylsulfate kinase (COG0529; EC 2.7.1.25): BkAM31D_RS05525 (WP_066153898.1, 197 aa)
  adenosine 5'-phosphosulfate + ATP = 3'-phosphoadenylyl sulfate + ADP + H(+)
- CysH, Phosphoadenylyl sulfate (PAPS) reductase (COG0175; EC 1.8.4.8): BkAM31D_RS05510 (WP_084372164.1, 235 aa)
  [thioredoxin]-disulfide + sulfite + adenosine 3',5'-bisphosphate + 2 H(+) = [thioredoxin]-dithiol + 3'-phosphoadenylyl sulfate
- CysJ, Sulfite reductase alpha subunit (flavoprotein) (COG0369; EC 1.8.1.2): BkAM31D_RS11260 (WP_066149132.1, 602 aa)
  hydrogen sulfide + 3 NADP(+) + 3 H2O = sulfite + 3 NADPH + 4 H(+)
- CysI, Sulfite reductase beta subunit (hemoprotein) (COG0155; EC 1.8.1.2): BkAM31D_RS05530 (WP_066153901.1, 539 aa), BkAM31D_RS08310 (WP_066152013.1, 548 aa), BkAM31D_RS11265 (WP_066149134.1, 572 aa)
  hydrogen sulfide + 3 NADP(+) + 3 H2O = sulfite + 3 NADPH + 4 H(+)
- CysE, Serine acetyltransferase (COG1045; EC 2.3.1.30): BkAM31D_RS00565 (WP_066159501.1, 222 aa)
  L-serine + acetyl-CoA = O-acetyl-L-serine + CoA
- CysK, Cysteine synthase (COG0031; EC 2.5.1.47): BkAM31D_RS00425 (WP_066159713.1, 307 aa), BkAM31D_RS17520 (WP_066158944.1, 311 aa)
  O-acetyl-L-serine + hydrogen sulfide = L-cysteine + acetate
Not found in this genome: CysN (COG2895)
